One subsystem of EMBL GEMs Corynebacterium nuruki S6 4, a genome-scale metabolic model of Corynebacterium nuruki S6 4: 17 reactions and 14 genes.
The model file names no subsystems; reactions are grouped by the subsystem or pathway that their identifiers have in BiGG, VMH, KEGG or MetaCyc, so a group may be only a fragment of its pathway.

- H2O + (S)-3-Hydroxyisobutyryl-CoA => CoA + H+ + 3-Hydroxy-2-methylpropanoate in the cytosol. 3-hydroxyisobutyryl-CoA hydrolase (EC 3.1.2.4), encoded by WP_010121145.1.
- NAD+ + 3-Hydroxy-2-methylpropanoate => H+ + NADH + (S)-Methylmalonate semialdehyde in the cytosol. 3-hydroxyisobutyrate dehydrogenase (EC 1.1.1.35), no gene assigned.
- H+ + 2 Pyruvate => (S)-2-Acetolactate + CO2 in the cytosol. Acetolactate synthase (EC 2.2.1.6), encoded by WP_010119154.1 and WP_010119155.1.
- O2 + 2 Isobutyryl-CoA => 2 H2O + 2 2-Methylprop-2-enoyl-CoA in the cytosol. Acyl CoA dehydrogenase  isobutyryl CoA (EC 1.3.99.2), encoded by WP_010119565.1 or WP_010120760.1.
- (R)-2,3-Dihydroxy-3-methylbutanoate => 3-Methyl-2-oxobutanoate + H2O in the cytosol. Dihydroxy-acid dehydratase (2,3-dihydroxy-3-methylbutanoate) (EC 4.2.1.9), encoded by WP_010119158.1.
- 3-Methyl-2-oxobutanoate + Acetyl-CoA + H2O => 3-Carboxy-3-hydroxy-4-methylpentanoate + CoA + H+ in the cytosol. 2-isopropylmalate synthase (EC 2.3.3.13), encoded by WP_010119415.1 or WP_010121080.1.
- 2-Isopropylmaleate + H2O <=> 3-Carboxy-3-hydroxy-4-methylpentanoate in the cytosol. 2-isopropylmalate hydratase (EC 4.2.1.33), encoded by WP_010119076.1 and WP_029448943.1.
- 2-Oxoglutarate + L-Valine <=> 3-Methyl-2-oxobutanoate + L-Glutamate in the cytosol. Valine transaminase (EC 2.6.1.6), encoded by WP_010122301.1.
- 2-Oxoglutarate + L-Isoleucine <=> (S)-3-Methyl-2-oxopentanoate + L-Glutamate in the cytosol. Isoleucine transaminase (EC 2.6.1.42), encoded by WP_010122301.1.
- 2-Oxoglutarate + L-Leucine <=> 4-Methyl-2-oxopentanoate + L-Glutamate in the cytosol. Leucine transaminase (EC 2.6.1.67), encoded by WP_010122301.1.
- 3-Carboxy-2-hydroxy-4-methylpentanoate + NAD+ => 3-Carboxy-4-methyl-2-oxopentanoate + H+ + NADH in the cytosol. 3-isopropylmalate dehydrogenase (EC 1.1.1.85), encoded by WP_010119135.1.
- 3-Carboxy-4-methyl-2-oxopentanoate + H+ => 4-Methyl-2-oxopentanoate + CO2 in the cytosol. 2-Oxo-4-methyl-3-carboxypentanoate decarboxylation (EC 1.1.1.85), spontaneous (no gene).
- 3-Carboxy-2-hydroxy-4-methylpentanoate <=> 2-Isopropylmaleate + H2O in the cytosol. 3-isopropylmalate dehydratase (EC 4.2.1.33), encoded by WP_010119076.1 and WP_029448943.1.
- L-Threonine => 2-Oxobutanoate + Ammonium in the cytosol. L-threonine deaminase (EC 4.3.1.19), encoded by WP_010119201.1.
- 2-Oxobutanoate + H+ + Pyruvate => (S)-2-Aceto-2-hydroxybutanoate + CO2 in the cytosol. 2-aceto-2-hydroxybutanoate synthase (EC 2.2.1.6), no gene assigned.
- (S)-2-Aceto-2-hydroxybutanoate + H+ + NADPH <=> (R)-2,3-Dihydroxy-3-methylpentanoate + NADP+ in the cytosol. Ketol-acid reductoisomerase (2-Acetolactate) (EC 1.1.1.86), encoded by WP_010119153.1.
- (R)-2,3-Dihydroxy-3-methylpentanoate => (S)-3-Methyl-2-oxopentanoate + H2O in the cytosol. Dihydroxy-acid dehydratase (2,3-dihydroxy-3-methylpentanoate) (EC 4.2.1.9), encoded by WP_010119158.1.

Subsystem: Valine, leucine, and isoleucine metabolism